# Solute transport > carrier-mediated transport > CPA superfamily > CPA-1 family

Organism: Petunia axillaris
Source: MapMan bin assignment (PLAZA 5.0)

Solute transport > carrier-mediated transport > CPA superfamily > CPA-1 family > proton:cation antiporter (NHX) (7):
Peaxi162Scf04040g00005 Peaxi162Scf00936g00219 Peaxi162Scf00067g00626 Peaxi162Scf00225g00525 Peaxi162Scf00386g00221 Peaxi162Scf00529g00815 Peaxi162Scf00033g01723

Solute transport > carrier-mediated transport > CPA superfamily > CPA-1 family > proton:lithium/sodium cation antiporter (SOS1) (1):
Peaxi162Scf00349g00111

Identifier: 24.2.8.1
Parent bin: Solute transport > carrier-mediated transport > CPA superfamily
Child terms with annotated genes: Solute transport > carrier-mediated transport > CPA superfamily > CPA-1 family > proton:cation antiporter (NHX) (7); Solute transport > carrier-mediated transport > CPA superfamily > CPA-1 family > proton:lithium/sodium cation antiporter (SOS1) (1)
